Glutathione metabolism in Psychrobacter glaciei
Subsystem of Psychrobacter_glaciei_A27_bc71_testmultiplegenomes (TheMEMOLab/SalmonMicrobialGenomeAtlas_SMGA), a genome-scale metabolic model of Psychrobacter glaciei. It holds 8 reactions and 10 genes.

1. (5-Glutamyl)-peptide:amino-acid 5-glutamyltransferase
   L-3-Cyanoalanine + L-glutamate + H+ <-> gamma-Glutamyl-beta-cyanoalanine + H2O  (cytosol)
   Genes: Psychrobacter_glaciei_A27_bc71__testmultiplegenomes.RAST.CDS.1582

2. (5-Glutamyl)-peptide:amino-acid 5-glutamyltransferase
   L-3-Cyanoalanine + L-glutamate + 2 H+ -> gamma-Glutamyl-3-aminopropiononitrile + CO2 + H2O  (cytosol)
   Genes: Psychrobacter_glaciei_A27_bc71__testmultiplegenomes.RAST.CDS.1582

3. Alanyl Aminopeptidase (Cys-Gly), EC 3.4.11.1, 3.4.11.2, 3.4.11.23
   L-cysteinylglycine + H2O -> L-cysteine + Glycine  (cytosol)
   Genes: Psychrobacter_glaciei_A27_bc71__testmultiplegenomes.RAST.CDS.749 or Psychrobacter_glaciei_A27_bc71__testmultiplegenomes.RAST.CDS.1458 or (Psychrobacter_glaciei_A27_bc71__testmultiplegenomes.RAST.CDS.231 or Psychrobacter_glaciei_A27_bc71__testmultiplegenomes.RAST.CDS.230 or Psychrobacter_glaciei_A27_bc71__testmultiplegenomes.RAST.CDS.229)

4. Gamma-Glutamylcysteine Synthetase, EC 6.3.2.2
   ATP + L-cysteine + L-glutamate -> ADP + gamma-L-Glutamyl-L-cysteine + H+ + phosphate  (cytosol)
   Genes: Psychrobacter_glaciei_A27_bc71__testmultiplegenomes.RAST.CDS.217

5. Glutathione Synthetase, EC 6.3.2.3
   ATP + gamma-L-Glutamyl-L-cysteine + Glycine -> ADP + Reduced glutathione + H+ + phosphate  (cytosol)
   Genes: Psychrobacter_glaciei_A27_bc71__testmultiplegenomes.RAST.CDS.2657

6. Glutathione Peroxidase
   2 Reduced glutathione + Hydrogen peroxide -> Oxidized glutathione + 2 H2O  (cytosol)
   Genes: Psychrobacter_glaciei_A27_bc71__testmultiplegenomes.RAST.CDS.1140

7. glutathione disulfide reductase
   2 Reduced glutathione + NADP+ <-> Oxidized glutathione + H+ + NADPH  (cytosol)
   Genes: Psychrobacter_glaciei_A27_bc71__testmultiplegenomes.RAST.CDS.2585

8. Gamma-glutamyltransferase
   L-cysteinylglycine + L-glutamate -> Reduced glutathione + H2O  (cytosol)
   Genes: Psychrobacter_glaciei_A27_bc71__testmultiplegenomes.RAST.CDS.1582